Pathway: Butanoate metabolism - Kosakonia pseudosacchari
KEGG pathway kpse00650
Organism: Kosakonia pseudosacchari (Prokaryotes > Bacteria > Enterobacteria > Kosakonia)
The steps and any description are KEGG's general ones. This genome's genes are matched to them by orthology.
Class: Metabolism > Carbohydrate metabolism

GABA (gamma-Aminobutyrate) shunt (module M00027, complete in this genome):
1. L-Glutamate => 4-Aminobutanoate. L-Glutamate <=> 4-Aminobutanoate + CO2 (R00261, EC 4.1.1.15). Catalysed by glutamate decarboxylase: IP581_17730.
2. 4-Aminobutanoate <=> Succinate semialdehyde. 4-Aminobutanoate + 2-Oxoglutarate <=> Succinate semialdehyde + L-Glutamate (R01648, EC 2.6.1.19). Catalysed by 4-aminobutyrate aminotransferase: IP581_21760.
3. Succinate semialdehyde => Succinate. Succinate semialdehyde + NAD+ + H2O <=> Succinate + NADH + H+ (R00713, EC 1.2.1.16, 1.2.1.24). Catalysed by succinate-semialdehyde dehydrogenase / glutarate-semialdehyde dehydrogenase: IP581_03100, IP581_20790; succinate-semialdehyde dehydrogenase: sad (IP581_10755). Alternatively: Succinate semialdehyde + NADP+ + H2O <=> Succinate + NADPH + H+ (R00714, EC 1.2.1.16, 1.2.1.79). Catalysed by succinate-semialdehyde dehydrogenase / glutarate-semialdehyde dehydrogenase: IP581_03100, IP581_20790; succinate-semialdehyde dehydrogenase: sad.

Further reactions:
* Acetyl-CoA <=> Acetoacetyl-CoA. 2 Acetyl-CoA <=> CoA + Acetoacetyl-CoA (R00238, EC 2.3.1.9). Catalysed by acetyl-CoA C-acetyltransferase: IP581_07665, IP581_10450, IP581_18765.
* Acetoacetyl-CoA <=> Acetoacetate. Acetoacetyl-CoA + Acetate <=> Acetoacetate + Acetyl-CoA (R01359, EC 2.8.3.8). Catalysed by acetate CoA/acetoacetate CoA-transferase alpha subunit: atoD (IP581_07655); acetate CoA/acetoacetate CoA-transferase beta subunit: IP581_07660.
* Succinate <=> Fumarate. Quinone + Succinate <=> Hydroquinone + Fumarate (R02164, EC 1.3.5.1). Catalysed by succinate dehydrogenase flavoprotein subunit: sdhA (IP581_06710); succinate dehydrogenase iron-sulfur subunit: IP581_06715; succinate dehydrogenase cytochrome b subunit: sdhC (IP581_06700); succinate dehydrogenase membrane anchor subunit: sdhD (IP581_06705); succinate dehydrogenase flavoprotein subunit: frdA (IP581_02055); succinate dehydrogenase iron-sulfur subunit: IP581_02050; succinate dehydrogenase subunit C: frdC (IP581_02045); succinate dehydrogenase subunit D: frdD (IP581_02040).
* Pyruvate => Acetyl-CoA. Acetyl-CoA + Formate <=> CoA + Pyruvate (R00212, EC 2.3.1.54). Catalysed by formate C-acetyltransferase: pflB (IP581_07735).
* Pyruvate => (S)-2-Acetolactate. (S)-2-Acetolactate + CO2 <=> 2 Pyruvate (R00226, EC 2.2.1.6). Catalysed by acetolactate synthase I/II/III large subunit: IP581_00660, ilvI (IP581_03680), alsS (IP581_19425), ilvB (IP581_22940); acetolactate synthase I/III small subunit: ilvN (IP581_03685), ilvN (IP581_22935); acetolactate synthase II small subunit: ilvM (IP581_00665).
* (S)-2-Acetolactate => (R)-Acetoin. (S)-2-Acetolactate <=> (R)-Acetoin + CO2 (R02948, EC 4.1.1.5). Catalysed by acetolactate decarboxylase: budA (IP581_19430).
* (R)-Acetoin <=> (R,R)-Butane-2,3-diol. (R,R)-Butane-2,3-diol + NAD+ <=> (R)-Acetoin + NADH + H+ (R02946, EC 1.1.1.4). Catalysed by meso-butanediol dehydrogenase / (S,S)-butanediol dehydrogenase / diacetyl reductase: IP581_19420.
* Diacetyl => (R)-Acetoin. (R)-Acetoin + NAD+ <=> Diacetyl + NADH + H+ (R02855, EC 1.1.1.303). Catalysed by meso-butanediol dehydrogenase / (S,S)-butanediol dehydrogenase / diacetyl reductase: IP581_19420.
* Diacetyl => (S)-Acetoin. Diacetyl + NADH + H+ <=> (S)-Acetoin + NAD+ (R09078, EC 1.1.1.304). Catalysed by meso-butanediol dehydrogenase / (S,S)-butanediol dehydrogenase / diacetyl reductase: IP581_19420.
* (S)-Acetoin <=> (S,S)-Butane-2,3-diol. (S,S)-Butane-2,3-diol + NAD+ <=> (S)-Acetoin + NADH + H+ (R03707, EC 1.1.1.76). Catalysed by meso-butanediol dehydrogenase / (S,S)-butanediol dehydrogenase / diacetyl reductase: IP581_19420.
* Pyruvate => Acetyl-CoA. 2 Reduced ferredoxin + Acetyl-CoA + CO2 + 2 H+ <=> 2 Oxidized ferredoxin + Pyruvate + CoA (R01196, EC 1.2.7.1). Catalysed by pyruvate-ferredoxin/flavodoxin oxidoreductase: nifJ (IP581_10930), nifJ (IP581_11930).
* Butanal => Butanoyl-CoA. Butanal + CoA + NAD+ <=> Butanoyl-CoA + NADH + H+ (R01172, EC 1.2.1.10). Catalysed by acetaldehyde dehydrogenase / alcohol dehydrogenase: adhE (IP581_12340).
* Butanoyl-CoA <=> Butanoylphosphate. Butanoyl-CoA + Orthophosphate <=> CoA + Butanoylphosphate (R01174, EC 2.3.1.19). Catalysed by phosphate butyryltransferase: IP581_10440.
* Crotonoyl-CoA => Butanoyl-CoA. Butanoyl-CoA + NAD+ <=> Crotonoyl-CoA + NADH + H+ (R01171, EC 1.3.1.44). Catalysed by enoyl-[acyl-carrier protein] reductase / trans-2-enoyl-CoA reductase (NAD+): IP581_10460.
* Butanoyl-CoA <=> Butanoic acid. Butanoyl-CoA + Acetate <=> Butanoic acid + Acetyl-CoA (R01179, EC 2.8.3.8). Catalysed by acetate CoA/acetoacetate CoA-transferase alpha subunit: atoD; acetate CoA/acetoacetate CoA-transferase beta subunit: IP581_07660.
* Butanoic acid <=> Butanoylphosphate. ATP + Butanoic acid <=> ADP + Butanoylphosphate (R01688, EC 2.7.2.7). Catalysed by butyrate kinase: buk (IP581_10435).
* Crotonoyl-CoA <=> (S)-3-Hydroxybutanoyl-CoA. (S)-3-Hydroxybutanoyl-CoA <=> Crotonoyl-CoA + H2O (R03026, EC 4.2.1.17). Catalysed by 3-hydroxyacyl-CoA dehydrogenase / enoyl-CoA hydratase / 3-hydroxybutyryl-CoA epimerase: fadJ (IP581_15865); 3-hydroxyacyl-CoA dehydrogenase / enoyl-CoA hydratase / 3-hydroxybutyryl-CoA epimerase / enoyl-CoA isomerase: fadB (IP581_01010).
* (S)-3-Hydroxybutanoyl-CoA <=> Acetoacetyl-CoA. (S)-3-Hydroxybutanoyl-CoA + NAD+ <=> Acetoacetyl-CoA + NADH + H+ (R01975, EC 1.1.1.35). Catalysed by 3-hydroxyacyl-CoA dehydrogenase / enoyl-CoA hydratase / 3-hydroxybutyryl-CoA epimerase: fadJ; 3-hydroxyacyl-CoA dehydrogenase / enoyl-CoA hydratase / 3-hydroxybutyryl-CoA epimerase / enoyl-CoA isomerase: fadB.
* (S)-3-Hydroxybutanoyl-CoA <=> (R)-3-Hydroxybutanoyl-CoA (R03276, EC 5.1.2.3). Catalysed by 3-hydroxyacyl-CoA dehydrogenase / enoyl-CoA hydratase / 3-hydroxybutyryl-CoA epimerase: fadJ; 3-hydroxyacyl-CoA dehydrogenase / enoyl-CoA hydratase / 3-hydroxybutyryl-CoA epimerase / enoyl-CoA isomerase: fadB.
* (R)-3-Hydroxybutanoyl-CoA <=> Acetoacetyl-CoA. (R)-3-Hydroxybutanoyl-CoA + NADP+ <=> Acetoacetyl-CoA + NADPH + H+ (R01977, EC 1.1.1.36). Catalysed by acetoacetyl-CoA reductase: phbB (IP581_10445).
* (R)-3-Hydroxybutanoyl-CoA <=> Crotonoyl-CoA. (R)-3-Hydroxybutanoyl-CoA <=> Crotonoyl-CoA + H2O (R03027, EC 4.2.1.55). Catalysed by 3-hydroxybutyryl-CoA dehydratase: IP581_10455, IP581_17690.
* meso-2,3-Butanediol <=> (R)-Acetoin. meso-2,3-Butanediol + NAD+ <=> (R)-Acetoin + NADH + H+ (R10505, EC 1.1.1.-). Catalysed by meso-butanediol dehydrogenase / (S,S)-butanediol dehydrogenase / diacetyl reductase: IP581_19420.

Modules complete in this genome:
* GABA (gamma-Aminobutyrate) shunt (M00027)
